MapMan bin: Protein translocation > mitochondrion > inner mitochondrion membrane TIM22 insertion system
Species: Davidia involucrata
Database: MapMan bin assignment (PLAZA 5.0)
Identifier: 23.2.4
Parent bin: Protein translocation > mitochondrion
Child terms with annotated genes: Protein translocation > mitochondrion > inner mitochondrion membrane TIM22 insertion system > component Tim22 (3); Protein translocation > mitochondrion > inner mitochondrion membrane TIM22 insertion system > component Tim8 (2); Protein translocation > mitochondrion > inner mitochondrion membrane TIM22 insertion system > component Tim9 (4); Protein translocation > mitochondrion > inner mitochondrion membrane TIM22 insertion system > component Tim10 (4); Protein translocation > mitochondrion > inner mitochondrion membrane TIM22 insertion system > component Tim13 (1)

Protein translocation > mitochondrion > inner mitochondrion membrane TIM22 insertion system > component Tim22 (3):
Dinv09657, Dinv09658, Dinv28681

Protein translocation > mitochondrion > inner mitochondrion membrane TIM22 insertion system > component Tim8 (2):
- Dinv11207
- Dinv23190

Protein translocation > mitochondrion > inner mitochondrion membrane TIM22 insertion system > component Tim9 (4):
Dinv17003, Dinv37171, Dinv42952, Dinv43148

Protein translocation > mitochondrion > inner mitochondrion membrane TIM22 insertion system > component Tim10 (4):
Dinv17073, Dinv34317, Dinv35533, Dinv43017

Protein translocation > mitochondrion > inner mitochondrion membrane TIM22 insertion system > component Tim13 (1):
Dinv18777
